RNA processing > RNA 5'-end capping > mRNA cap methyltransferase
Setaria viridis, MapMan bin assignment (PLAZA 5.0)

Identifier: 16.1.2
Parent bin: RNA processing > RNA 5'-end capping

Genes assigned to this bin (2):
- LOC117860557 (mRNA cap guanine-N(7) methyltransferase 1)
- LOC117865218 (mRNA cap guanine-N(7) methyltransferase 2)
